# Coenzyme metabolism > chlorophyll metabolism > chlorophyll biosynthesis > protochlorophyllide oxidoreductase (POR) activities > light-dependent POR

Organism: Brassica rapa
Source: MapMan bin assignment (PLAZA 5.0)

Genes assigned to this bin (5):
BraA01t01811Z, BraA03t14795Z, BraA08t35624Z, BraA10t42485Z, BraA10t43245Z

Identifier: 7.13.1.4.1
Parent bin: Coenzyme metabolism > chlorophyll metabolism > chlorophyll biosynthesis > protochlorophyllide oxidoreductase (POR) activities
